Organism: Homo sapiens

Components:
CYYR1 (Cysteine and tyrosine-rich protein 1, UniProt Q96J86)
MAGI1 (Membrane-associated guanylate kinase, WW and PDZ domain-containing protein 1, UniProt Q96QZ7)

hu.MAP: huMAP3_08564.1
Evidence: machine learning method evidence used in automatic assertion (ECO:0008004)

Complex: Predicted complex CYYR1-MAGI1
Complex Portal accession: CPX-24341